AGORA2 Lactobacillus fermentum 28 3 CHN: Reactions with no subsystem
Organism: Lactobacillus fermentum 28 3 CHN
2 reactions and 1 gene.

reaction | equation | compartment | EC | gene rule | PMID
AASPAH: N-Amidino-L-aspartate amidinohydrolase | H2O + N-Amidino-L-aspartate <-> L-aspartate + Urea | cytoplasm | - | WP_004562996.1 | -
bio1 | 0.0030965 10-Formyltetrahydrofolate + 0.0030965 2-Demethylmenaquinone 8 + 0.0030965 5-Methyltetrahydrofolate + 0.0030965 acyl carrier protein + 0.025011 Peptidoglycan polymer (n subunits) + 0.0030965 Adenosylcobalamin + 0.42793 L-alanine + 0.0030965 S-Adenosyl-L-methionine + 0.2467 L-arginine + 0.20083 L-asparagine + 0.20083 L-aspartate + 40.1102 ATP + 0.0030965 calcium(2+) + 0.0030965 Chloride + 0.010648 cardiolipin (tetraoctadecanoyl, n-C18:0) + 0.010648 cardiolipin (14-methyl-hexadecanoyl, anteiso-C17) + 0.010648 cardiolipin (15-methyl-hexadecanoyl, iso-C17) + 0.0030965 CoA + 0.0030965 Co2+ + 0.084104 CTP + 0.0030965 Cu2+ + 0.076147 L-cysteine + 0.014802 dATP + 0.017238 dCTP + 0.017238 dGTP + DNA replication + 0.014802 dTTP + 0.0030965 FAD + 0.0030965 Fe2+ + 0.0030965 Fe3+ + 0.21909 L-glutamine + 0.21909 L-glutamate + 0.50987 Glycine + 0.001806 glycerol teichoic acid (n=45), linked, unsubstituted + 0.001806 glycerol teichoic acid (n=45), linked, D-ala substituted + 0.001806 glycerol teichoic acid (n=45), linked, glucose substituted + 0.0030965 Reduced glutathione + 0.13541 GTP + 35.5403 H2O + 0.079264 L-histidine + 0.2418 L-isoleucine + 0.0030965 potassium + 0.37539 L-leucine + 0.28544 L-lysine + 0.1278 L-methionine + 0.0030965 magnesium + 0.0030965 Mn2+ + 0.0030965 Menaquinone 8 + 0.0030965 NAD+ + 0.0030965 NADP+ + 0.010648 phosphatidylethanolamine (dioctadecanoyl, n-C18:0) + 0.010648 Phosphatidylethanolamine (14-methyl-hexadecanoyl, anteiso-C17) + 0.010648 Phosphatidylethanolamine (15-methyl-hexadecanoyl, iso-C17) + 0.010648 Phosphatidylglycerol (dioctadecanoyl, n-C18:0) + 0.010648 Phosphatidylglycerol (14-methyl-hexadecanoyl, anteiso-C17) + 0.010648 Phosphatidylglycerol (15-methyl-hexadecanoyl, iso-C17) + 0.15452 L-phenylalanine + 0.0030965 Protoheme + 0.18435 L-proline + Protein biosynthesis + 0.0030965 Putrescine + 0.0030965 Pyridoxal 5-phosphate + 0.0030965 Ubiquinone-8 + 0.0030965 Riboflavin + RNA transcription + 0.17946 L-serine + 0.0030965 Siroheme + 0.0030965 sulfate + 0.0030965 Spermidine + 0.001885 minor teichoic acid (acetylgalactosamine glucose phosphate, n=30) + 0.0030965 5,6,7,8-Tetrahydrofolate + 0.0030965 Thiamine diphosphate + 0.21107 L-threonine + 0.047202 L-tryptophan + 0.12068 L-tyrosine + 0.025011 Undecaprenyl diphosphate + 0.090832 UTP + 0.35223 L-valine + 0.0030965 Zinc -> 0.025011 Peptidoglycan polymer (n-1 subunits) + 40 ADP + 0.0030965 apoprotein + Produced biomass + 0.0030965 Cobinamide + 0.0030965 5,6-Dimethylbenzimidazole + 40 H+ + 39.9969 phosphate + 0.4846 Diphosphate | cytoplasm | - | - | -